Organism: Tripterygium wilfordii
Source: MapMan bin assignment (PLAZA 5.0)

Genes assigned to this bin (2):
- TWI31G1498
- TWI79G0397

MapMan bin: RNA processing > RNA surveillance > mRNA deadenylation-dependent decay > XRN4-exoribonuclease cofactor (LARP1)
Identifier: 16.4.2.4
Parent bin: RNA processing > RNA surveillance > mRNA deadenylation-dependent decay
